Gibberellin signaling

Organism: Trifolium pratense
Source: Plant Reactome R-TPR-5679411; GO: gibberellin mediated signaling pathway (GO:0010476)

Inferred computationally, by protein orthology, from the curated rice pathway; names of forms and residue numbers follow that pathway's proteins.

Part of: Hormone signaling, transport, and metabolism

Steps (the source gives no order; links and order are inferred where one step's product is used by another):

(1) GID1 binds GA4
GA4 [cytosol] + Homologues of GID1 (LOC_Os05g33730) [cytosol] => GA-GID1 complex [nucleoplasm]
Where:
  GA4 = gibberellin A4
  Homologues of GID1 (LOC_Os05g33730) = any of LOC123881725, Tp57577_TGAC_v2_gene13380, Tp57577_TGAC_v2_gene16940
  GA-GID1 complex = complex of GA4, Homologues of GID1 (LOC_Os05g33730)
Followed by: step 3, step 2

(2) Transport of GA-GID1 complex to nucleus
GA-GID1 complex => GA-GID1 complex
Location: nucleoplasm
Followed by: step 3

(3) GA-GID1 complex binds SLR1/DELLA like
GA-GID1 complex + Tp57577_TGAC_v2_gene9581 => GID1-GA-DELLA complex
Location: nucleoplasm
Where:
  GID1-GA-DELLA complex = complex of GA-GID1 complex, Tp57577_TGAC_v2_gene9581

(4) GID1-GA-DELLA/SLR1/GID2 polyubiquitination and degradation
GID1-GA-DELLA/SLR1/ GID2 [nucleoplasm] => polyubquitination and proteosomal degradation of DELLA/SLR1
Where:
  GID1-GA-DELLA/SLR1/ GID2 = complex of GID1-GA-DELLA complex, Ghost homologue of GID 2 (LOC_Os02g36974)

(5) IDD-like-regulated transcription
IDD like => IDD induced transcription
Location: nucleoplasm
Activators (+): Tp57577_TGAC_v2_gene9581
Where:
  IDD like = any of Tp57577_TGAC_v2_gene19279, LOC123894133, Homologues of IDD like (LOC_Os04g47860), Tp57577_TGAC_v2_gene8217
  Homologues of IDD like (LOC_Os04g47860) = any of LOC123887362, Tp57577_TGAC_v2_gene11174, Tp57577_TGAC_v2_gene9811, Tp57577_TGAC_v2_gene2418

(6) PIF-like-regulated transcription
Tp57577_TGAC_v2_gene14747 => PIF regulated transcription
Location: nucleoplasm

(7) BZR/BES-regulated transcription
BZR/BES => BZR regulated transcription
Location: nucleoplasm
Negative regulators: Tp57577_TGAC_v2_gene9581
Where:
  BZR/BES = any of LOC123886207, Homologues of BZR1 (LOC_Os01g10610)
  Homologues of BZR1 (LOC_Os01g10610) = any of LOC123894910, Tp57577_TGAC_v2_gene13129

Genes (15): LOC123881725, LOC123886207, LOC123887362, LOC123894133, LOC123894910, Tp57577_TGAC_v2_gene11174, Tp57577_TGAC_v2_gene13129, Tp57577_TGAC_v2_gene13380, Tp57577_TGAC_v2_gene14747, Tp57577_TGAC_v2_gene16940, Tp57577_TGAC_v2_gene19279, Tp57577_TGAC_v2_gene2418, Tp57577_TGAC_v2_gene8217, Tp57577_TGAC_v2_gene9581, Tp57577_TGAC_v2_gene9811